NAD(+) biosynthesis in Sulfurimonas paralvinellae

Class: Cofactor biosynthesis. Proteins placed by automatic annotation (unreviewed entries).

Sub-pathway: deamido-NAD(+) from nicotinate D-ribonucleotide
Step 1 of 1: nicotinate-nucleotide adenylyltransferase (EC 2.7.7.18). Genes: nadD (FM071_01910, A0A7M1B5W6)
  nicotinate beta-D-ribonucleotide + ATP + H(+) = deamido-NAD(+) + diphosphate [RHEA:22860]

Sub-pathway: NAD(+) from deamido-NAD(+) (ammonia route)
Step 1 of 1: NAD(+) synthase (EC 6.3.1.5). Genes: nadE (FM071_03790, A0A7M1B7G4)
  deamido-NAD(+) + NH4(+) + ATP = AMP + diphosphate + NAD(+) + H(+) [RHEA:21188]

Sub-pathway: iminoaspartate from L-aspartate (oxidase route)
Step 1 of 1: L-aspartate oxidase (EC 1.4.3.16). Genes: nadB (FM071_08560, A0A7M1B9D3)
  L-aspartate + O2 = iminosuccinate + H2O2 [RHEA:25876]

Not placed at a step:
Other members. Genes: FM071_02800 (A0A7M1B6B1), nadA (FM071_02795, A0A7M1B6X9)
